Organism: Aspergillus steynii IBT 23096. Proteins placed by automatic annotation (unreviewed entries).

Sub-pathway: L-glutamate 5-semialdehyde from L-glutamate
Step 2 of 2: glutamate-5-semialdehyde dehydrogenase (EC 1.2.1.41). Genes: P170DRAFT_388100 (A0A2I2G298)
  L-glutamate 5-semialdehyde + phosphate + NADP(+) = L-glutamyl 5-phosphate + NADPH + H(+) [RHEA:19541]

Sub-pathway: L-glutamate 5-semialdehyde from L-ornithine
Step 1 of 1: ornithine aminotransferase (EC 2.6.1.13). Genes: P170DRAFT_432317 (A0A2I2GP93)
  a 2-oxocarboxylate + L-ornithine = L-glutamate 5-semialdehyde + an L-alpha-amino acid [RHEA:13877]

Sub-pathway: L-proline from L-glutamate 5-semialdehyde
Step 1 of 1: pyrroline-5-carboxylate reductase (EC 1.5.1.2). Genes: P170DRAFT_453056 (A0A2I2GSF0)
  L-proline + NADP(+) = (S)-1-pyrroline-5-carboxylate + NADPH + 2 H(+) [RHEA:14109]

Pathway: L-proline biosynthesis (amino-acid biosynthesis) in Aspergillus steynii IBT 23096.
